L-lysine biosynthesis VI

Organism: Capsicum annuum
Source: CannuumCyc enzyme list, placed on PMN pathways by enzyme name (computationally predicted pathway/genome database)

Reactions in order:
1. L-aspartate + ATP => L-aspartyl-4-phosphate + ADP (EC 2.7.2.4; ASPARTATEKIN-RXN)
   enzyme: aspartate kinase, encoded by CA11g05610, CA01g17280, CA04g08530, CA08g01360
2. L-aspartyl-4-phosphate + NADPH + H+ <=> L-aspartate 4-semialdehyde + phosphate + NADP+ (EC 1.2.1.11; ASPARTATE-SEMIALDEHYDE-DEHYDROGENASE-RXN)
   enzyme: aspartate-semialdehyde dehydrogenase, encoded by CA08g01370
3. pyruvate + L-aspartate 4-semialdehyde => (2S,4S)-4-hydroxy-2,3,4,5-tetrahydrodipicolinate + H2O + H+ (EC 4.3.3.7; DIHYDRODIPICSYN-RXN)
   enzyme: 4-hydroxy-tetrahydrodipicolinate synthase, encoded by CA10g17480, CA04g06500
4. (2S,4S)-4-hydroxy-2,3,4,5-tetrahydrodipicolinate + NAD(P)H + H+ => (S)-2,3,4,5-tetrahydrodipicolinate + NAD(P)+ + H2O (EC 1.17.1.8; RXN-14014)
   enzyme: 4-hydroxy-tetrahydrodipicolinate reductase, encoded by CA03g16410, CA03g16420, CA08g11340
5. (S)-2,3,4,5-tetrahydrodipicolinate + L-glutamate + H2O + H+ <=> L,L-diaminopimelate + 2-oxoglutarate (EC 2.6.1.83; RXN-7737)
   enzyme: L,L-diaminopimelate aminotransferase, encoded by CA11g09600, CA12g12630, CA04g08350, CA06g21870, CA09g04680
6. L,L-diaminopimelate => meso-diaminopimelate (EC 5.1.1.7; DIAMINOPIMEPIM-RXN)
   no enzyme is linked to this step in the database
7. meso-diaminopimelate + H+ => L-lysine + CO2 (EC 4.1.1.20; DIAMINOPIMDECARB-RXN)
   enzyme: diaminopimelate decarboxylase, encoded by CA01g05200

Genes (16): CA11g05610, CA01g17280, CA04g08530, CA08g01360, CA08g01370, CA10g17480, CA04g06500, CA03g16410, CA03g16420, CA08g11340, CA11g09600, CA12g12630, CA04g08350, CA06g21870, CA09g04680, CA01g05200

Identifier: PWY-5097
Pathway class: L-lysine Biosynthesis
Part of: superpathway of L-lysine, L-threonine and L-methionine biosynthesis II
Evidence in the reference record: computational

Summary (from the reference record of this pathway):
Lysine biosynthesis in plants was thought to be identical to the prokaryotic DAP (diaminopimelate) pathway that uses N-succinylated intermediates [PMID 15652176] (See L-lysine biosynthesis I in MetaCyc). However the Arabidopsis genome does not contain a tetrahydrodipicolinate succinylase homolog catalyzing reaction EC 2.3.1.117. Further more, the Arabidopsis homologs of N-succinyldiaminopimelate-aminotransferase and N-succinyl-L-diaminopimelate desuccinylase, catalyzing the consequent steps 2.6.1.17 and 3.5.1.18, respectively, are not likely to function in lysine biosynthesis[PMID 15652176]. It suggested that plants may synthesize lysine via an enzyme that by pass the three reactions by directly converting tetrahydrodipicolinate to L,L-diaminopimelate. An recent article by Hudson and colleagues [PMID 16361515] indeed demonstrated that Arabidopsis has an functional L,L-diaminopimelate aminotransferase that fulfills the catalytic activity. In addition, this enzymatic activity was detected in several other plant species including soybean, spinach, and moss (P. patens) [PMID 16361515]. The Arabidopsis enzyme catalyzes a reversible reaction. Although the forward reaction towards lysine biosynthesis is unfavorable, the enzyme was shown to be involved in lysine biosynthesis under physiological conditions by functional complementation of the E.coli lysine biosynthesis double mutant of dapD and dapE. The first committed enzyme of lysine biosynthesis, dihydrodipicolinate synthase, is feedback regulated by lysine[PMID 8000011]. Its catalyzed reaction is the rate-limiting step for lysine biosynthesis. L,L-diaminopimelate aminotransferase may impose another regulation point of lysine biosynthesis. Using maize cultured embryo cells, it was shown that the overall rate of lysine synthesis is in the same range of the forward reaction catalyzed by L,L-diaminopimelate aminotransferase [PMID 16361515]. Lysine biosynthesis occurs within chloroplasts. No evidence exists for extra plastidic location of the pathway [PMID 15652176]. General Background Several pathways have been recognized in bacteria, most algae, fungi and higher plants for the biosynthesis of lysine. They are divided into two groups - the diaminopimelate (DAP) pathways, and the L-2-aminoadipate (AAA) pathways. In the pathways that belong to the DAP group, lysine is produced from aspartate (along with methionine, threonine and isoleucine). All of these pathways share the upper segments, which include the four steps required for conversion of L-aspartate to (S)-2,3,4,5-tetrahydrodipicolinate. They also share the last step, which is the conversion of the intermediate meso-diaminopimelate (D,L-DAP, or meso-DAP) to lysine. However, these pathways differ in the routes leading from (S)-2,3,4,5-tetrahydrodipicolinate to meso-diaminopimelate. The four variations include: (I) the succinylase variant (see L-lysine biosynthesis I), which involves succinylated intermediates. In this route (S)-2,3,4,5-tetrahydrodipicolinate is coverted to meso-diaminopimelate in four enzymatic steps. (II) the acetylase variant (see L-lysine biosynthesis II), which involves acetylated intermediates. This route also involves four enzymatic steps for the conversion of (S)-2,3,4,5-tetrahydrodipicolinate to meso-diaminopimelate. (III) the dehydrogenase variant (see L-lysine biosynthesis III), in which (S)-2,3,4,5-tetrahydrodipicolinate is converted to meso-diaminopimelate in a single enzymatic step. (IV) the diaminopimelate-aminotransferase variant (see L-lysine biosynthesis VI), in which (S)-2,3,4,5-tetrahydrodipicolinate is converted to meso-diaminopimelate in two steps. (VI) the L,L-diaminopimelate aminotransferase variant (this pathway), in which (S)-2,3,4,5-tetrahydrodipicolinate is converted to L,L-diaminopimelate in a single step. In addition to lysine, the pathways in this group also produce meso-DAP, which is an important metabolite on its own (for example, as a constituent of bacterial cell wall peptidoglycan). The two other pathways belong to the L-2-aminoadipate group. They are found in organisms that have no requirement for meso-DAP, as it is not a component of their cell walls. These pathways also share the first segments, leading to the synthesis of the intermediate α-aminoadipate. However, in yeast and fungi, as well as Euglena, the pathway continues with the key enzyme α-aminoadipate reductase, leading to the intermediate saccharopine (see L-lysine biosynthesis IV), while in prokaryotes the pathway continues in a path similar to bacterial arginine biosynthesis (see L-lysine biosynthesis V). Most of the bacteria which have been investigated in detail appear to utilize only one of these pathways [PMID 1906065]. A few exceptions include Paenibacillus macerans, in which variants (II) and (III) seem to coexist, and Corynebacterium glutamicum, in which variant (I) and (III) coexist [PMID 1906065]. Lysine is one of the 10 essential amino acids that mammals are unable to synthesize, and must therefore acquire in their diets.
